Lipoprotein biosynthesis (signal peptide cleavage) in Novosphingobium kunmingense

Class: Protein modification. Proteins placed by automatic annotation (unreviewed entries).

Other members. Genes: lspA (B0I00_2719, A0A2N0H568)
